L-glutamate biosynthesis via GLT pathway in Pyricularia grisea

Class: Amino-acid biosynthesis. Proteins placed by automatic annotation (unreviewed entries).

Sub-pathway: L-glutamate from 2-oxoglutarate and L-glutamine (NAD(+) route)
Step 1 of 1: glutamate synthase (NADH) (EC 1.4.1.14). Genes: PgNI_07601 (A0A6P8B1K5)
  2 L-glutamate + NAD(+) = L-glutamine + 2-oxoglutarate + NADH + H(+) [RHEA:13753]
